Tetrahydrofolate biosynthesis in Croceibacterium xixiisoli

Class: Cofactor biosynthesis. Proteins placed by automatic annotation (unreviewed entries).

Sub-pathway: 5,6,7,8-tetrahydrofolate from 7,8-dihydrofolate
Step 1 of 1: dihydrofolate reductase (EC 1.5.1.3). Genes: GRI97_13875 (A0A6I4TZI1)
  (6S)-5,6,7,8-tetrahydrofolate + NADP(+) = 7,8-dihydrofolate + NADPH + H(+) [RHEA:15009]

Not placed at a step:
Other members. Genes: folK (GRI97_14995, A0A6I4U0B2)
